# Riboflavin metabolism - Mycobacterium seoulense
KEGG pathway mseo00740
Organism: Mycobacterium seoulense (Prokaryotes > Bacteria > Actinomycetota > Mycobacterium)
Derived from the reference map by orthology, which does not show that the pathway is active here.
Class: Metabolism > Metabolism of cofactors and vitamins

Riboflavin biosynthesis, plants and bacteria, GTP => riboflavin/FMN/FAD (module M00125, partly present)
(1) GTP => 2,5-Diamino-6-(5-phospho-D-ribosylamino)pyrimidin-4(3H)-one. GTP + 4 H2O <=> Formate + 2,5-Diamino-6-(5-phospho-D-ribosylamino)pyrimidin-4(3H)-one + 2 Orthophosphate (R00425, EC 3.5.4.25). Catalysed by 3,4-dihydroxy 2-butanone 4-phosphate synthase / GTP cyclohydrolase II: ribA1 (MSEO_15720), ribBA (MSEO_08690).
(2) 2,5-Diamino-6-(5-phospho-D-ribosylamino)pyrimidin-4(3H)-one => 5-Amino-6-(5'-phosphoribosylamino)uracil. 2,5-Diamino-6-(5-phospho-D-ribosylamino)pyrimidin-4(3H)-one + H2O <=> 5-Amino-6-(5'-phosphoribosylamino)uracil + Ammonia (R03459, EC 3.5.4.26). Catalysed by diaminohydroxyphosphoribosylaminopyrimidine deaminase / 5-amino-6-(5-phosphoribosylamino)uracil reductase: ribG (MSEO_08630).
(3) 5-Amino-6-(5'-phosphoribosylamino)uracil => 5-Amino-6-(5'-phospho-D-ribitylamino)uracil. 5-Amino-6-(5'-phospho-D-ribitylamino)uracil + NADP+ <=> 5-Amino-6-(5'-phosphoribosylamino)uracil + NADPH + H+ (R03458, EC 1.1.1.193). Catalysed by diaminohydroxyphosphoribosylaminopyrimidine deaminase / 5-amino-6-(5-phosphoribosylamino)uracil reductase: ribG.
(4) 5-Amino-6-(5'-phospho-D-ribitylamino)uracil => 5-Amino-6-(1-D-ribitylamino)uracil. Reaction R07280. No gene is listed for this step.
(5) New starting compound: D-Ribulose 5-phosphate => L-3,4-Dihydroxybutan-2-one 4-phosphate. D-Ribulose 5-phosphate <=> L-3,4-Dihydroxybutan-2-one 4-phosphate + Formate (R07281, EC 4.1.99.12). Catalysed by 3,4-dihydroxy 2-butanone 4-phosphate synthase / GTP cyclohydrolase II: ribA1, ribBA.
(6) 5-Amino-6-(1-D-ribitylamino)uracil + L-3,4-Dihydroxybutan-2-one 4-phosphate => 6,7-Dimethyl-8-(D-ribityl)lumazine. 5-Amino-6-(1-D-ribitylamino)uracil + L-3,4-Dihydroxybutan-2-one 4-phosphate <=> 6,7-Dimethyl-8-(D-ribityl)lumazine + 2 H2O + Orthophosphate (R04457, EC 2.5.1.78). Catalysed by 6,7-dimethyl-8-ribityllumazine synthase: ribH (MSEO_08700).
(7) 6,7-Dimethyl-8-(D-ribityl)lumazine => Riboflavin. 2 6,7-Dimethyl-8-(D-ribityl)lumazine <=> Riboflavin + 5-Amino-6-(1-D-ribitylamino)uracil (R00066, EC 2.5.1.9). Catalysed by riboflavin synthase: ribC (MSEO_08660).
(8) Riboflavin => FMN. ATP + Riboflavin <=> ADP + FMN (R00549, EC 2.7.1.26). Catalysed by riboflavin kinase / FMN adenylyltransferase: ribF (MSEO_05520).
(9) FMN => FAD. ATP + FMN <=> Diphosphate + FAD (R00161, EC 2.7.7.2). Catalysed by riboflavin kinase / FMN adenylyltransferase: ribF.

Further reactions
- Reduced FMN => Dimethylbenzimidazole. Reduced FMN + Oxygen <=> Dimethylbenzimidazole + D-Erythrose 4-phosphate + H2O (R09083, EC 1.13.11.79). Catalysed by 5,6-dimethylbenzimidazole synthase: MSEO_44010.
